Organism: Arabidopsis thaliana
Source: MapMan bin assignment (MapMan store resource 532)

Apoprotein component PsaA (1):
- psaA (photosystem I P700 chlorophyll a apoprotein A1)

Component PsaJ (1):
psaJ

Component PsaK (1):
- PSAK (photosystem I subunit K)

Component PsaL (1):
PSAL

Component PsaN (1):
- PSAN (photosystem I reaction center subunit PSI-N, chloroplast, putative / PSI-N, putative (PSAN))

Component PsaO (1):
PSAO

Apoprotein component PsaB (1):
psaB

Component PsaC (1):
- psaC (photosystem I subunit VII)

Component PsaD (2):
- PSAD-1 (photosystem I subunit D-1)
- PSAD-2 (photosystem I subunit D-2)

Component PsaE (2):
- PSAE-1 (Photosystem I reaction centre subunit IV / PsaE protein)
- PSAE-2 (photosystem I subunit E-2)

Component PsaF (1):
PSAF

Component PsaG (1):
- PSAG (photosystem I subunit G)

Component PsaH (2):
- PSAH-1 (photosystem I subunit H-1)
- PSAH2 (photosystem I subunit H2)

Component PsaI (1):
- psaI (photosystem I subunit VIII)

MapMan bin: Photosynthesis > photophosphorylation > photosystem I > PS-I complex
Identifier: 1.1.4.2
Parent bin: Photosynthesis > photophosphorylation > photosystem I
Child terms with annotated genes: Photosynthesis > photophosphorylation > photosystem I > PS-I complex > apoprotein component PsaA (1); Photosynthesis > photophosphorylation > photosystem I > PS-I complex > component PsaJ (1); Photosynthesis > photophosphorylation > photosystem I > PS-I complex > component PsaK (1); Photosynthesis > photophosphorylation > photosystem I > PS-I complex > component PsaL (1); Photosynthesis > photophosphorylation > photosystem I > PS-I complex > component PsaN (1); Photosynthesis > photophosphorylation > photosystem I > PS-I complex > component PsaO (1); Photosynthesis > photophosphorylation > photosystem I > PS-I complex > apoprotein component PsaB (1); Photosynthesis > photophosphorylation > photosystem I > PS-I complex > component PsaC (1); Photosynthesis > photophosphorylation > photosystem I > PS-I complex > component PsaD (2); Photosynthesis > photophosphorylation > photosystem I > PS-I complex > component PsaE (2); Photosynthesis > photophosphorylation > photosystem I > PS-I complex > component PsaF (1); Photosynthesis > photophosphorylation > photosystem I > PS-I complex > component PsaG (1); Photosynthesis > photophosphorylation > photosystem I > PS-I complex > component PsaH (2); Photosynthesis > photophosphorylation > photosystem I > PS-I complex > component PsaI (1)
